5-deoxystrigol biosynthesis

Organism: Aquilegia coerulea
Source: AcoeruleaCyc enzyme list, placed on PMN pathways by enzyme name (computationally predicted pathway/genome database)

Reaction steps:
1. β-carotene <=> 9-cis-β-carotene (EC 5.2.1.14; RXN-13641)
   enzyme: beta-carotene isomerase, encoded by Aqcoe0871s0001, Aqcoe2G241400, Aqcoe5G324700, Aqcoe5G325000, Aqcoe2G355500, Aqcoe7G001100
2. 9-cis-β-carotene + dioxygen => 9-cis-10'-apo-β-carotenal + β-ionone (EC 1.13.11.68; RXN-13642)
   enzyme: 9-cis-beta-carotene 9',10'-cleavage dioxygenase, encoded by Aqcoe5G448300
3. 9-cis-10'-apo-β-carotenal + 2 dioxygen => carlactone + (2E,4E,6E)-7-hydroxy-4-methylhepta-2,4,6-trienal (EC 1.13.11.69; RXN-13643)
   no enzyme is linked to this step in the database
4. carlactone + dioxygen + an oxidized electron carrier => carlactone carboxylate + a reduced two electron carrier + H+ (RXN-13644)
   no enzyme is linked to this step in the database
5. carlactone carboxylate + an oxidized electron carrier + H+ => (+)-5-deoxystrigol + a reduced two electron carrier (RXN-13645)
   no enzyme is linked to this step in the database

Genes (7): Aqcoe0871s0001, Aqcoe2G241400, Aqcoe5G324700, Aqcoe5G325000, Aqcoe2G355500, Aqcoe7G001100, Aqcoe5G448300

Identifier: PWY-7101
Pathway class: Plant Hormone Biosynthesis
Linked pathways: β-carotene -> β-carotene biosynthesis
Evidence in the reference record: computational

Summary (from the reference record of this pathway):
General Background Strigolactones are plant hormones that stimulate the branching and growth of symbiotic arbuscular mycorrhizal fungi, but inhibit plant shoot branching. They promote the probability of establishment of a symbiotic association between the plant and the fungi. The first strigolactone ((+)-strigol) was described from Gossypium hirsutum (cotton) infected by the root parasitic weeds Striga (witchweed) (hence the name). It has been shown that the seeds of the parasites germinated only if they were exposed to stimulant molecules present in the root exudate of the host. Although the nature of strigol was not understood at the time, it was observed that it was active at hormonal levels [PMID 17780042]. Discovery of additional strigolactones from other plants followed, such as sorgolactone from Sorghum bicolor, alectrol from Vigna unguiculata and (+)-orobanchol from Trifolium pratense (red clover). The real purpose of strigolactones, which was understood 40 years after the discovery of strigol, is to promote the formation of symbiotic associations known as arbuscular mycorrhiza, which consist of close interaction between the plants roots and Glomeromycota fungi [PMID 15944706, 16574693]. Arbuscular mycorrhiza, which are found in more than 80% of higher plant species, are one of the most ancient symbioses of land plants. The fungi acquire and deliver nutrients to the plants, which in return provide the fungi with carbohydrates produced by photosynthesis [PMID 15944687]. The lactones induce extensive hyphal branching in germinating spores of the fungi, which increases the chance of contact with the root and subsequently infecting it. The branching phenomenon has been known for more than 30 years before the identity of the chemical signal that promotes it has been traced to strigolactone. Since strigolactones are very labile and active at concentrations as low as picomolar, they are active only in close proximity to potential host roots, ensuring successful interaction between the fungi and the roots. About This Pathway Although the involvement of several dioxygenases in the pathway has been found earlier, full understanding of the earlier steps of the pathway leading to strigolactones biosynthesis was obtained only in 2012 [PMID 22422982]. The first committed step is catalyzed by a β-carotene isomerase, which converts the all-trans version of β-carotene to 9-cis-β-carotene. A dioxygenase, encoded by the CCD7 gene, cleaves this molecule between the 10' and 9' positions, producing 9-cis-10'-apo-β-carotenal (and releasing β-ionone). The key enzyme of the pathway, encoded by the CCD8 gene, catalyzes a complex reaction that involves the incorporation of two oxygen molecules and complete rearrangement, resulting in carlactone, a precursor of strigolactones that already contains some of the important structural features [PMID 22422982]. While the later steps of the pathway are not known yet, it has been proposed that only two additional steps may be necessary to obtain the synthesis of (+)-5-deoxystrigol [PMID 22422982].
